A KEGG organism pathway
Organism: Natrinema halophilum (Prokaryotes > Archaea > Methanobacteriota > Natrinema)
Projected from a reference pathway through KEGG orthologs, so not all of it need apply to this organism.

[Genes]
  HYG82_02275: 16S ribosomal RNA [K01977]
  HYG82_12270: 16S ribosomal RNA [K01977]
  HYG82_02285: 23S ribosomal RNA [K01980]
  HYG82_12260: 23S ribosomal RNA [K01980]
  rrf (HYG82_02290): 5S ribosomal RNA [K01985]
  rrf (HYG82_12255): 5S ribosomal RNA [K01985]
  HYG82_00170: 30S ribosomal protein S3ae [K02984]
  HYG82_08105: 30S ribosomal protein S4e [K02987]
  HYG82_10590: 30S ribosomal protein S6e [K02991]
  HYG82_07030: 30S ribosomal protein S8e [K02995]
  HYG82_02355: 30S ribosomal protein S17e [K02962]
  HYG82_11425: 30S ribosomal protein S19e [K02966]
  HYG82_05070: zinc finger domain-containing protein [K07580]
  rps24e (HYG82_09345): 30S ribosomal protein S24e [K02974]
  HYG82_16555: 30S ribosomal protein S27e [K02978]
  HYG82_09350: 30S ribosomal protein S27ae [K02977]
  HYG82_04780: 30S ribosomal protein S28e [K02979]
  rpsB (HYG82_04890): 30S ribosomal protein S2 [K02967]
  HYG82_08075: 30S ribosomal protein S3 [K02982]
  HYG82_04940: 30S ribosomal protein S4 [K02986]
  HYG82_08145: 30S ribosomal protein S5 [K02988]
  HYG82_15260: 30S ribosomal protein S7 [K02992]
  HYG82_08120: 30S ribosomal protein S8 [K02994]
  HYG82_04910: 30S ribosomal protein S9 [K02996]
  rpsJ (HYG82_09245): 30S ribosomal protein S10 [K02946]
  HYG82_16965: hypothetical protein [K02946]
  HYG82_04935: 30S ribosomal protein S11 [K02948]
  HYG82_15255: 30S ribosomal protein S12 [K02950]
  HYG82_04945: 30S ribosomal protein S13 [K02952]
  HYG82_08115: 30S ribosomal protein S14 [K02954]
  HYG82_00185: 30S ribosomal protein S15 [K02956]
  HYG82_08090: 30S ribosomal protein S17 [K02961]
  HYG82_08065: 30S ribosomal protein S19 [K02965]
  rpl4p (HYG82_08050): 50S ribosomal protein L4 [K02930]
  rpl7ae (HYG82_04785): 50S ribosomal protein L7Ae [K02936]
  HYG82_15160: 50S ribosomal protein L16 [K02866]
  HYG82_09970: 50S ribosomal protein L15e [K02877]
  HYG82_04920: 50S ribosomal protein L18e [K02883]
  HYG82_14615: 50S ribosomal protein L18a [K02882]
  HYG82_08135: 50S ribosomal protein L19e [K02885]
  HYG82_05030: 50S ribosomal protein L21e [K02889]
  HYG82_04775: 50S ribosomal protein L24e [K02896]
  HYG82_14560: 50S ribosomal protein L31e [K02910]
  HYG82_08130: 50S ribosomal protein L32e [K02912]
  HYG82_09070: 50S ribosomal protein L37e [K02922]
  HYG82_00375: 50S ribosomal protein L37ae [K02921]
  HYG82_14555: 50S ribosomal protein L39e [K02924]
  HYG82_07450: 50S ribosomal protein L40e [K02927]
  HYG82_16550: 50S ribosomal protein L44e [K02929]
  HYG82_19270: 50S ribosomal protein L1 [K02863]
  HYG82_08060: 50S ribosomal protein L2 [K02886]
  HYG82_08045: 50S ribosomal protein L3 [K02906]
  HYG82_08110: 50S ribosomal protein L5 [K02931]
  HYG82_08125: 50S ribosomal protein L6 [K02933]
  HYG82_19275: 50S ribosomal protein L10 [K02864]
  HYG82_19260: 50S ribosomal protein L11 [K02867]
  rpl12p (HYG82_19280): 50S ribosomal protein P1 [K02869]
  HYG82_04915: 50S ribosomal protein L13 [K02871]
  HYG82_08095: 50S ribosomal protein L14 [K02874]
  HYG82_08155: 50S ribosomal protein L15 [K02876]
  HYG82_08140: 50S ribosomal protein L18 [K02881]
  HYG82_08070: 50S ribosomal protein L22 [K02890]
  HYG82_08055: 50S ribosomal protein L23 [K02892]
  rplX (HYG82_08100): 50S ribosomal protein L24 [K02895]
  rpmC (HYG82_08080): 50S ribosomal protein L29 [K02904]
  HYG82_08150: 50S ribosomal protein L30 [K02907]

The pathway described above: Ribosome - Natrinema halophilum
KEGG pathway haly03010
Class: Genetic Information Processing > Translation
